Molybdopterin biosynthesis in Wolinella succinogenes DSM 1740

Class: Cofactor biosynthesis. Proteins placed by automatic annotation (unreviewed entries).

Member: molybdopterin synthase (EC 2.8.1.12). Genes: MOAE (WS1197, Q7M953)
  2 [molybdopterin-synthase sulfur-carrier protein]-C-terminal-Gly-aminoethanethioate + cyclic pyranopterin phosphate + H2O = molybdopterin + 2 [molybdopterin-synthase sulfur-carrier protein]-C-terminal Gly-Gly + 2 H(+) [RHEA:26333]
Member: molybdopterin adenylyltransferase (EC 2.7.7.75). Genes: MOG (WS1199, Q7M951)
  molybdopterin + ATP + H(+) = adenylyl-molybdopterin + diphosphate [RHEA:31331]
Member: molybdopterin molybdotransferase (EC 2.10.1.1). Genes: MOEA (WS0835, Q79HR5), MOEA2 (WS1195, Q7M954)
  adenylyl-molybdopterin + molybdate = Mo-molybdopterin + AMP + H(+) [RHEA:35047]
Member: GTP 3',8-cyclase (EC 4.1.99.22). Genes: MOAA (WS2006, Q7M7Y1)
  GTP + AH2 + S-adenosyl-L-methionine = (8S)-3',8-cyclo-7,8-dihydroguanosine 5'-triphosphate + 5'-deoxyadenosine + L-methionine + A + H(+) [RHEA:49576]
Member: cyclic pyranopterin monophosphate synthase (EC 4.6.1.17). Genes: MOAC (WS1200, Q7M950)
  (8S)-3',8-cyclo-7,8-dihydroguanosine 5'-triphosphate = cyclic pyranopterin phosphate + diphosphate [RHEA:49580]
